A KEGG organism pathway
Organism: Clostridium novyi (Prokaryotes > Bacteria > Clostridia > Clostridium)
The steps and any description are KEGG's general ones. This genome's genes are matched to them by orthology.

## Interactions and regulation (reference wiring, genes placed by orthology)
* Key: -> activation, -| inhibition, => induced expression, =| repressed expression, --- binding, -+- dissociation, ..> indirect effect, -/- lost interaction, ... state change.
* Spermidine/Putrescine is linked to the complex of NT01CX_1226 [potA] + potB + potC + NT01CX_1229 [potD] (relation type not given)
* Fe3+ is linked to NT01CX_1292 [afuA]/NT01CX_1318 [afuA] (relation type not given)
* Lipoprotein is linked to the complex of NT01CX_1520 [lolD] + NT01CX_1519 [lolC_E_F] (relation type not given)
* L-Arginine/L-Lysine/L-Histidine is linked to the complex of NT01CX_0932 [artP] + NT01CX_0933 [artQ] + NT01CX_0934 [artR] (relation type not given)
* Betaine/Choline/L-Proline is linked to the complex of NT01CX_0629 [opuA] + NT01CX_0628 [opuC] (relation type not given)
* D-Methionine is linked to the complex of NT01CX_0186 [metN] + NT01CX_0185 [metI] + NT01CX_0184 [metQ] (relation type not given)
* Oligopeptide is linked to the complex of NT01CX_1744 [oppF] + NT01CX_1743 [oppD] + NT01CX_1742 [oppC] + NT01CX_1741 [oppB] + NT01CX_1740 [oppA]/NT01CX_2054 [oppA]/NT01CX_0428 [oppA] (relation type not given)
* Adenosine/Inosine/Uridine is linked to the complex of NT01CX_0401 [bmpA]/NT01CX_1407 [bmpA] + rbsC/NT01CX_1410 [nupC] + rbsA/NT01CX_1408 [nupA] + rbsC/NT01CX_1409 [nupB] (relation type not given)
* Zinc cation is linked to the complex of NT01CX_1009 [znuC] + NT01CX_1010 [znuB] + NT01CX_0482 [znuA] (relation type not given)
* AI-2/D-Ribose/D-Xylose is linked to the complex of NT01CX_0164 [rbsA] + NT01CX_0163 [rbsC] + NT01CX_0162 [rbsB] (relation type not given)
* Cobalt ion is linked to the complex of cbiQ + cbiM + NT01CX_1332 [cbiO] + cbiN (relation type not given)
* Nickel is linked to the complex of cbiQ + cbiM + NT01CX_1332 [cbiO] (relation type not given)
* Biotin is linked to NT01CX_1467 [bioY]/NT01CX_0019 [bioY] (relation type not given)
* Biotin is linked to the complex of cbiQ + NT01CX_1146 [ecfA1] + NT01CX_1467 [bioY]/NT01CX_0019 [bioY] + NT01CX_1147 [ecfA2] (relation type not given)

## Genes
* NT01CX_1292: probable iron(III) ABC transporter [K02012]
* NT01CX_1318: possible ABC transporter, substrate-binding protein [K02012]
* NT01CX_1229: Bacterial extracellular solute-binding protein, putative [K11069]
* potC (NT01CX_1228): spermidine/putrescine ABC transporter, permease protein 2 [K11070]
* potB (NT01CX_1227): ABC-type spermidine/putrescine transport system, permease protein 1 [K11071]
* NT01CX_1226: spermidine/putrescine ABC transporter ATP-binding subunit [K11072; EC 7.6.2.11]
* NT01CX_0628: probable glycine betaine/carnitine/choline ABC transporter [K05845]
* NT01CX_0629: Glycine betaine/carnitine/choline transport ATP-binding protein [K05847; EC 7.6.2.9]
* NT01CX_0401: membrane protein, Bmp family [K07335]
* NT01CX_1407: lipoprotein [K07335]
* NT01CX_1409: Branched-chain amino acid transport system / permease component superfamily, putative [K23535]
* rbsC (NT01CX_0399): Branched-chain amino acid transport system / permease component [K23535]
* NT01CX_1410: ABC transporter, permease protein [K23536]
* rbsC (NT01CX_0398): Branched-chain amino acid transport system / permease component [K23536]
* rbsA (NT01CX_0400): ABC transporter, ATP-binding protein [K23537]
* NT01CX_1408: sugar ABC transporter, ATP-binding protein [K23537]
* NT01CX_0162: ribose ABC transporter, periplasmic D-ribose-binding protein [K10439]
* NT01CX_0163: ribose ABC transporter, permease protein [K10440]
* NT01CX_0164: ribose transport ATP-binding protein rbsA [K10441; EC 7.5.2.7]
* NT01CX_0165: ribose ABC transporter protein RbsD [K06726; EC 5.4.99.62]
* NT01CX_0932: amino acid ABC transporter, substrate-binding protein [K23059]
* NT01CX_0933: amino acid ABC transporter, permease protein [K17077]
* NT01CX_0934: ABC transporter [K23060; EC 7.4.2.1]
* NT01CX_0184: Lipoprotein, attached to the cytoplasmic membrane, NLPA family [K02073]
* NT01CX_0185: ABC transporter permease protein [K02072]
* NT01CX_0186: ABC transporter, ATP-binding protein [K02071]
* NT01CX_1740: ABC-type dipeptide/oligopeptide/nickel transport systems, periplasmic components [K15580]
* NT01CX_2054: ABC-type dipeptide/oligopeptide/nickel transport systems, periplasmic components [K15580]
* NT01CX_0428: probable peptide ABC-type transporter, periplasmic binding component, putative [K15580]
* NT01CX_1741: oligopeptide ABC transporter, permease protein [K15581]
* NT01CX_1742: ABC-type dipeptide/oligopeptide/nickel transport systems, permease components [K15582]
* NT01CX_1743: oligopeptide ABC transporter, ATPase component CAC3629 [K15583]
* NT01CX_1744: oligopeptide ABC transporter, ATPase component CAC3628 [K10823]
* NT01CX_0482: Periplasmic solute binding protein family, putative [K09815]
* NT01CX_1010: Zinc ABC transporter, permease protein [K09816]
* NT01CX_1009: Zinc ABC transporter, ATP-binding protein [K09817; EC 7.2.2.20]
* cbiN (NT01CX_1330): Cobalt transport protein cbiN [K02009]
* cbiM (NT01CX_1329): cobalamin biosynthesis protein CbiM [K02007]
* cbiQ (NT01CX_1331): Cobalt transport protein [K02008]
* NT01CX_1332: cobalt ABC transporter, ATP-binding protein [K02006]
* NT01CX_1467: uncharacterized protein of BioY family [K03523]
* NT01CX_0019: BioY family protein [K03523]
* cbiQ (NT01CX_1148): Cobalt transport protein [K16785]
* NT01CX_1146: ABC transporter, ATP-binding protein [K16786; EC 7.-.-.-]
* NT01CX_1147: ABC transporter, ATP-binding protein [K16787; EC 7.-.-.-]
* NT01CX_1430: antibiotic permease protein spaE/mutE [K20491]
* NT01CX_1431: antibiotic transport-associated permease spaG/mutG [K20492]
* NT01CX_1429: antibiotic transport ATP-binding protein spaF/mutF [K20490]
* NT01CX_1519: lipoprotein releasing system transmembrane protein, putative [K09808]
* NT01CX_1520: ABC transporter, ATP-binding protein [K09810; EC 7.6.2.-]
* NT01CX_1271: cell division protein ftsX [K09811]
* ftsE (NT01CX_1270): cell division ATP-binding protein ftsE [K09812]
* NT01CX_0242: membrane spanning protein, putative [K16919]
* NT01CX_0243: ABC transporter, ATP-binding protein [K16921]
* NT01CX_1824: ABC transporter, ATP-binding protein [K18887]
* NT01CX_1825: ABC-type multidrug/protein/lipid transport system, ATPase [K18888]

Name of this pathway: ABC transporters - Clostridium novyi
KEGG pathway cno02010
Class: Environmental Information Processing > Membrane transport
